# Cell wall organisation > pectin > homogalacturonan

Organism: Fragaria vesca
Source: MapMan bin assignment (PLAZA 5.0)

Cell wall organisation > pectin > homogalacturonan > biosynthesis (6):
- FvH4_1g18360
- FvH4_2g02740
- FvH4_5g34600
- FvH4_6g09030
- FvH4_7g12620
- FvH4_7g13340

Cell wall organisation > pectin > homogalacturonan > modification and degradation (53):
FvH4_1g06350, FvH4_1g06980, FvH4_1g09290, FvH4_1g09560, FvH4_1g09571, FvH4_1g09580, FvH4_1g09610, FvH4_1g11590, FvH4_1g18321, FvH4_1g18330, FvH4_1g24090, FvH4_1g26360, FvH4_2g25960, FvH4_2g25970, FvH4_2g25980, FvH4_2g39830, FvH4_3g02560, FvH4_3g29490, FvH4_3g36820, FvH4_4g12140, FvH4_4g15880, FvH4_4g18670, FvH4_4g18690, FvH4_4g19840, FvH4_4g21500,
FvH4_4g33970, FvH4_5g14710, FvH4_5g18880, FvH4_5g19740, FvH4_5g35570, FvH4_5g35580, FvH4_5g35590, FvH4_6g06871, FvH4_6g07550, FvH4_6g15430, FvH4_6g17090, FvH4_6g17310, FvH4_6g17430, FvH4_6g35820, FvH4_6g35830, FvH4_6g39480, FvH4_6g39490, FvH4_6g48010, FvH4_7g04220, FvH4_7g04230, FvH4_7g04920, FvH4_7g11320, FvH4_7g11340, FvH4_7g19540, FvH4_7g19920,
FvH4_7g26440, FvH4_7g27760, FvH4_7g27770

Identifier: 21.3.1
Parent bin: Cell wall organisation > pectin
Child terms with annotated genes: Cell wall organisation > pectin > homogalacturonan > biosynthesis (6); Cell wall organisation > pectin > homogalacturonan > modification and degradation (53)
